L-proline biosynthesis in Sphingobacterium nematocida

Class: Amino-acid biosynthesis. Proteins placed by automatic annotation (unreviewed entries).

Sub-pathway: L-glutamate 5-semialdehyde from L-glutamate
Step 2 of 2: glutamate-5-semialdehyde dehydrogenase (EC 1.2.1.41). Genes: proA (SAMN05660841_01288, A0A1T5CBG3)
  L-glutamate 5-semialdehyde + phosphate + NADP(+) = L-glutamyl 5-phosphate + NADPH + H(+) [RHEA:19541]

Sub-pathway: L-proline from L-glutamate 5-semialdehyde
Step 1 of 1: pyrroline-5-carboxylate reductase (EC 1.5.1.2). Genes: proC (SAMN05660841_02366, A0A1T5E6F8)
  L-proline + NAD(+) = (S)-1-pyrroline-5-carboxylate + NADH + 2 H(+) [RHEA:14105]
  L-proline + NADP(+) = (S)-1-pyrroline-5-carboxylate + NADPH + 2 H(+) [RHEA:14109]

Not placed at a step:
Other members. Genes: SAMN05660841_01514 (A0A1T5CQ67)
